Organism: Homo sapiens
Evidence: text mining, prediction, high-throughput screens or automatic expansion of pathway diagrams; not curated as such by hand

Text-mined or predicted regulation:
1. Transcription factors without a cited paper, each regulates transcription of [this gene product]: ATF4, ZEB1 [ReMap, DoRothEA confidence D]; CEBPA, EGR1, VDR [PAZAR, DoRothEA confidence D]; CTCF [ENCODE-proximal, HOCOMOCO, JASPAR, PAZAR, DoRothEA confidence C]; RAD21 [ENCODE-proximal]

Target: ARTN
Identifier: Q5T4W7
Protein name: Artemin